Mtor
Organism: Mus musculus (translated from human by orthology)
Modification: phosphorylation
Evidence: text mining, prediction, high-throughput screens or automatic expansion of pathway diagrams; not curated as such by hand; the effect may be indirect
Protein name: Serine/threonine-protein kinase mTOR

Proteins and sites reported downstream:
Akt2: Ser474 [REACH, Sparser; PMID 20338882, 26491696, 27418134]
Atg13: Ser224 [REACH; PMID 26801615]
Bcl2l1: Ser62 [Sparser; PMID 23332779, 31921637]
Cdkn1b: Thr197 [REACH; PMID 20966355, 23430223]
Clock: Ser845 [REACH; PMID 35018792]
Ctnnd1: Ser268 [RLIMS-P; PMID 27516388]
Deptor: Ser287 [REACH, Sparser; PMID 22017877]; Ser291 [Sparser; PMID 22017877]
Dnm1l: Ser643 [REACH; PMID 28484465]
Dusp6: Ser159 [REACH; PMID 22812510, 25568665]; Ser197 [REACH; PMID 25568665]
Eif4b: Ser422 [REACH; PMID 26848623]
Eif4ebp1: Ser6 [REACH; PMID 23360111, 26566757, 30200803, 34336098]
Eprs1: Ser999 [REACH; PMID 29152905]
Esr1: Ser122 [Sparser; PMID 34711683]
Foxo1: Ser253 [REACH; PMID 25313141]
Foxo3: Thr32 [RLIMS-P; PMID 28664915]
Gsk3b: Ser9 [REACH; PMID 25313141]
Irs1: Ser1097 [REACH; PMID 26956053]
Mapt: Thr112 [REACH; PMID 33967735]; Thr473 [REACH; PMID 33967735]; Ser494 [REACH; PMID 34432352]; Ser554 [Sparser; PMID 27693185]; Ser648 [Sparser; PMID 26639036]
Mcoln1: Ser576 [REACH]
Mdm2: Ser163 [REACH; PMID 15625077]
Mfn2: Ser200 [Sparser; PMID 30887444]
Mtor: Ser2448 [REACH, RLIMS-P, Sparser; PMID 18670866, 20089925, 20538043, 23691056, 24986086, 26775702, 29423932, 32487265, 33923895]
Pkm: Tyr105 [REACH; PMID 32386023]
Pten: Thr366 [REACH; PMID 33039560]
Rcc1: Ser11 [REACH]
Rps6: Ser6 [REACH; PMID 32284332]; Ser240 [REACH; PMID 25423127, 31658955]; Ser244 [REACH; PMID 25423127, 31658955]
Rps6kb1: Ser40 [REACH; PMID 28122439]; Thr252 [REACH; PMID 12967624, 23273915, 26652182]
Rrn3: Ser42 [REACH, Sparser; PMID 23993916, 25679014]
Sirt1: Ser46 [Sparser; PMID 21471201]
Skp2: Ser64 [RLIMS-P; PMID 28446188]
Stat1: Ser727 [REACH, Sparser; PMID 27966526]
Stat3: Tyr704 [NCI-PID, REACH, RLIMS-P; PMID 15522880, 18365011, 26775702, 32377533]; Tyr705 [NCI-PID, REACH, RLIMS-P; PMID 15522880, 18365011, 26775702, 32377533]
Tfeb: Ser137 [REACH; PMID 31987928, 32662822]; Ser466 [REACH; PMID 31987928]
Tp53: Ser18 [REACH, RLIMS-P, Sparser; PMID 11602639, 14993250, 15214962, 26247731]
Trp53: Ser18 [REACH, RLIMS-P, Sparser; PMID 11602639, 14993250, 15214962, 26247731]
Tsc2: Ser1366 [REACH; PMID 34219792]
Ulk1: Ser317 [REACH; PMID 31752345]; Ser467 [REACH]; Ser555 [REACH]
Vamp8: Thr48 [Sparser; PMID 35174767]
Ybx1: Ser100 [REACH; PMID 32028981]
Yy1: Thr30 [REACH, Sparser; PMID 22482732]; Ser365 [REACH, Sparser; PMID 22482732]